FMN biosynthesis in Lacrimispora celerecrescens

Class: Cofactor biosynthesis. Proteins placed by automatic annotation (unreviewed entries).

Sub-pathway: FMN from riboflavin (ATP route)
Step 1 of 1: riboflavin kinase (EC 2.7.1.26); FAD synthase (EC 2.7.7.2). Genes: IO98_01830 (A0A084JSK0)
  riboflavin + ATP = FMN + ADP + H(+) [RHEA:14357]
  FMN + ATP + H(+) = FAD + diphosphate [RHEA:17237]
